DTDP-L-rhamnose biosynthesis in Actinotalea ferrariae CF5-4

Class: Carbohydrate biosynthesis. Proteins placed by automatic annotation (unreviewed entries).

Member: dTDP-4-dehydrorhamnose 3,5-epimerase (EC 5.1.3.13). Genes: N866_05780 (A0A021VND8)
  dTDP-4-dehydro-6-deoxy-alpha-D-glucose = dTDP-4-dehydro-beta-L-rhamnose [RHEA:16969]
Other members. Genes: N866_05135 (A0A021VUF9)
